Gluconeogenesis in Georgenia yuyongxinii

Class: Carbohydrate biosynthesis. Proteins placed by automatic annotation (unreviewed entries).

Member: phosphoenolpyruvate carboxykinase (GTP) (EC 4.1.1.32). Genes: pckG (FJ693_05020, A0A552WUF8)
  oxaloacetate + GTP = phosphoenolpyruvate + GDP + CO2 [RHEA:10388]
Member: pyruvate, water dikinase (EC 2.7.9.2). Genes: FJ693_06925 (A0A552WTZ1)
  pyruvate + ATP + H2O = phosphoenolpyruvate + AMP + phosphate + 2 H(+) [RHEA:11364]
Member: triose-phosphate isomerase (EC 5.3.1.1). Genes: tpiA (FJ693_14210, A0A552WNW1)
  D-glyceraldehyde 3-phosphate = dihydroxyacetone phosphate [RHEA:18585]
